pyrimidine ribonucleosides salvage I

Organism: Zea mays Ki11
Source: MaizeGDB_E2P2_Ki11 E2P2 pathway table (computationally predicted pathway/genome database)

Reactions in order:
1. H+ + H2O + cytidine => uridine + ammonium (EC 3.5.4.5; CYTIDEAM2-RXN)
   enzyme: cytidine deaminase, encoded by Zm00030ab155200, Zm00030ab363870
2. uridine + ATP => H+ + UMP + ADP (EC 2.7.1.48; URIDINEKIN-RXN)
   enzyme: uridine/cytidine kinase, encoded by Zm00030ab036470, Zm00030ab102350, Zm00030ab105290, Zm00030ab135760, Zm00030ab211190, Zm00030ab230440, Zm00030ab253940, Zm00030ab330990, Zm00030ab424730, Zm00030ab424740
3. cytidine + ATP => CMP + ADP + H+ (EC 2.7.1.48, 2.7.1.213; CYTIKIN-RXN)
   no enzyme is linked to this step in the database

Genes (12): Zm00030ab155200, Zm00030ab363870, Zm00030ab036470, Zm00030ab102350, Zm00030ab105290, Zm00030ab135760, Zm00030ab211190, Zm00030ab230440, Zm00030ab253940, Zm00030ab330990, Zm00030ab424730, Zm00030ab424740

Identifier: PWY-7193
Pathway class: Pyrimidine Nucleotide Salvage
Linked pathways: CMP -> CMP phosphorylation; UMP -> UTP and CTP de novo biosynthesis
Evidence in the reference record: experimental

Summary (from the reference record of this pathway):
General Background The essential ribonucleoside triphosphates (UTP and CTP) can be synthesized either de novo (see superpathway of pyrimidine ribonucleotides de novo biosynthesis) or by utilizing free pyrimidine bases (uracil and cytosine) or their nucleosides (uridine and cytidine) by importing them from the environment. Both free bases and nucleosides can be imported into the cell by specialized transporters [PMID 8982282, 22616996, 22857534]. On the other hand, nucleotides (which are phosphorylated) can not be imported due to their negative charge, and thus can not be salvaged from the environment. Salvage is very important for many types of organisms and cells. Studies with the plant Arabidopsis thaliana showed that uracil salvage is necessary for early development [PMID 19563437] and that uridine salvage plays a crucial role in photoassimilate allocation and partioning [PMID 21828290]. The inability to salvage uracil caused a light-dependent dramatic pale-green to albino phenotype, dwarfism and the inability to produce viable progeny in loss-of-function mutants [PMID 19563437]. In mammals it is generally accepted that only the liver and kidney maintain de novo pyrimidine and purine synthesis, and supply other tissues and organs, including the brain, with pyrimidine nucleosides (mainly uridine) and purine nucleosides and bases for nucleotide synthesis [PMID 11782482, 15772079, 16769123]. Any of the pyrimidine bases and pyrimidine nucleosides can in theory serve as a total source of pyrimidine for ribonucleoside triphosphates biosynthesis (and subsequently for deoxyribonucleoside triphosphates synthesis). It is well documented that yeast prefer to salvage nucleobases, while animals prefer the salvage of nucleosides. About This Pathway The key enzyme in this salvage pathway is uridine-cytidine kinase (also known as uridine kinase, EC 2.7.1.48). This enzyme catalyzes the phosphorylation of the nucleosides uridine and cytidine to their monophosphate forms. The enzyme is found in archaea, bacteria, fungi, plants and animals, although some differences exists among the enzymes. For example, the enzyme from Escherichia coli prefers GTP as the phosphate donor [PMID 211379], while the mammalian enzyme prefers ATP. The enzymes from Arabidopsis thaliana are dual-domain proteins, with the second domain resembling EC 2.4.2.9, uracil phosphoribosyltransferase, although they were shown to lack such activity [PMID 19563437]. Another enzyme that participates in the salvage of nucleosides is cytidine deaminase (EC 3.5.4.5). It has been shown in Escherichia coli that exogenously supplied cytidine is not directly converted to CMP. Instead, a very active cytidine deaminase converts it rapidly to uridine, which is phosphorylated to UMP, and eventually converted to UTP and CTP. However, exogenously supplied cytidine will be phosphorylated to CMP if cytidine deaminase is blocked by mutation. This pathway was shown to be the exclusive pyrimidine ribonucleoside salvage pathway operating in potato tubers [PMID 12244448].
